LAMA2
Organism: Macaca mulatta

Receptors in cell-cell communication lists:
- ADGRG6: listed by ConnectomeDB2025; inferred from the human pair; PMID 25695270
- DAG1: listed by ConnectomeDB2025; inferred from the human pair; PMID 16709410, 27526028
- ITGA2: listed by ConnectomeDB2025; inferred from the human pair; PMID 9361014
- ITGA7: listed by ConnectomeDB2025; inferred from the human pair; PMID 11278916, 16413178
- ITGB1: listed by ConnectomeDB2025; inferred from the human pair; PMID 11278916, 16413178
- ITGB4: listed by ConnectomeDB2025; inferred from the human pair; PMID 7721947
- RPSA: listed by ConnectomeDB2025; inferred from the human pair; PMID 2970671